Vitamin E metabolism in Haemonchus contortus
Subsystem of Af_c (haecon-GEM), a genome-scale metabolic model of Haemonchus contortus. It holds 15 reactions and 19 genes.

1. MAR06470
   13-carboxy-gamma-tocopherol + ATP + CoA + 2 H2O + NAD+ + O2 => 11-carboxy-gamma-chromanol + AMP + 2 H+ + H2O2 + NADH + PPi + propanoyl-CoA  (mitochondria)

2. MAR06471, EC 1.1.1.35, 1.3.3.6, 2.3.1.154, 2.3.1.16, 3.1.2.2, 4.2.1.17, 5.1.99.4, 6.2.1.-
   11-carboxy-gamma-chromanol + ATP + CoA + 2 H2O + NAD+ + O2 => 9-carboxy-gamma-chromanol + acetyl-CoA + AMP + 2 H+ + H2O2 + NADH + PPi  (mitochondria)
   Genes: V3C99_000507 or V3C99_002456 or V3C99_004001 or V3C99_005832 or V3C99_007326 or V3C99_007607 or V3C99_008969 or V3C99_009075 or V3C99_009513 or V3C99_009514 or V3C99_009717 or V3C99_011642 or V3C99_012158 or V3C99_015552 or V3C99_016684 or V3C99_018939 or V3C99_019068

3. MAR06472, EC 1.1.1.35, 1.3.3.6, 2.3.1.154, 2.3.1.16, 3.1.2.2, 4.2.1.17, 5.1.99.4, 6.2.1.-
   9-carboxy-gamma-chromanol + ATP + CoA + 2 H2O + NAD+ + O2 => 7-carboxy-gamma-chromanol + AMP + 2 H+ + H2O2 + NADH + PPi + propanoyl-CoA  (mitochondria)
   Genes: V3C99_000507 or V3C99_002456 or V3C99_004001 or V3C99_005832 or V3C99_007326 or V3C99_007607 or V3C99_008969 or V3C99_009075 or V3C99_009513 or V3C99_009514 or V3C99_009717 or V3C99_011642 or V3C99_012158 or V3C99_015552 or V3C99_016684 or V3C99_018939 or V3C99_019068

4. MAR06473, EC 1.1.1.35, 1.3.3.6, 2.3.1.154, 2.3.1.16, 3.1.2.2, 4.2.1.17, 5.1.99.4, 6.2.1.-
   7-carboxy-gamma-chromanol + ATP + CoA + 2 H2O + NAD+ + O2 => 5-carboxy-gamma-chromanol + acetyl-CoA + AMP + 2 H+ + H2O2 + NADH + PPi  (mitochondria)
   Genes: V3C99_000507 or V3C99_002456 or V3C99_004001 or V3C99_005832 or V3C99_007326 or V3C99_007607 or V3C99_008969 or V3C99_009075 or V3C99_009513 or V3C99_009514 or V3C99_009717 or V3C99_011642 or V3C99_012158 or V3C99_015552 or V3C99_016684 or V3C99_018939 or V3C99_019068

5. MAR06453, EC 1.1.1.35, 1.3.3.6, 2.3.1.154, 2.3.1.16, 3.1.2.2, 4.2.1.17, 5.1.99.4, 6.2.1.-
   5-carboxy-gamma-chromanol + ATP + CoA + 2 H2O + NAD+ + O2 => AMP + gamma-carboxyethyl-hydroxychroman + 2 H+ + H2O2 + NADH + PPi + propanoyl-CoA  (mitochondria)
   Genes: V3C99_000507 or V3C99_002456 or V3C99_004001 or V3C99_005832 or V3C99_007326 or V3C99_007607 or V3C99_008969 or V3C99_009075 or V3C99_009513 or V3C99_009514 or V3C99_009717 or V3C99_011642 or V3C99_012158 or V3C99_015552 or V3C99_016684 or V3C99_018939 or V3C99_019068

6. MAR06482
   13-carboxy-alpha-tocopherol + ATP + CoA + 2 H2O + NAD+ + O2 => 11-carboxy-alpha-chromanol + AMP + 2 H+ + H2O2 + NADH + PPi + propanoyl-CoA  (mitochondria)

7. MAR06484, EC 1.1.1.35, 1.3.3.6, 2.3.1.154, 2.3.1.16, 3.1.2.2, 4.2.1.17, 5.1.99.4, 6.2.1.-
   11-carboxy-alpha-chromanol + ATP + CoA + 2 H2O + NAD+ + O2 => 9-carboxy-alpha-chromanol + acetyl-CoA + AMP + 2 H+ + H2O2 + NADH + PPi  (mitochondria)
   Genes: V3C99_000507 or V3C99_002456 or V3C99_004001 or V3C99_005832 or V3C99_007326 or V3C99_007607 or V3C99_008969 or V3C99_009075 or V3C99_009513 or V3C99_009514 or V3C99_009717 or V3C99_011642 or V3C99_012158 or V3C99_015552 or V3C99_016684 or V3C99_018939 or V3C99_019068

8. MAR06486, EC 1.1.1.35, 1.3.3.6, 2.3.1.154, 2.3.1.16, 3.1.2.2, 4.2.1.17, 5.1.99.4, 6.2.1.-
   9-carboxy-alpha-chromanol + ATP + CoA + 2 H2O + NAD+ + O2 => 7-carboxy-alpha-chromanol + AMP + 2 H+ + H2O2 + NADH + PPi + propanoyl-CoA  (mitochondria)
   Genes: V3C99_000507 or V3C99_002456 or V3C99_004001 or V3C99_005832 or V3C99_007326 or V3C99_007607 or V3C99_008969 or V3C99_009075 or V3C99_009513 or V3C99_009514 or V3C99_009717 or V3C99_011642 or V3C99_012158 or V3C99_015552 or V3C99_016684 or V3C99_018939 or V3C99_019068

9. MAR06488
   7-carboxy-alpha-chromanol + ATP + CoA + 2 H2O + NAD+ + O2 => 5-carboxy-alpha-chromanol + acetyl-CoA + AMP + 2 H+ + H2O2 + NADH + PPi  (mitochondria)

10. MAR06436, EC 1.1.1.35, 1.3.3.6, 2.3.1.154, 2.3.1.16, 3.1.2.2, 4.2.1.17, 5.1.99.4, 6.2.1.-
   5-carboxy-alpha-chromanol + ATP + CoA + 2 H2O + NAD+ + O2 => 3-carboxy-alpha-chromanol + AMP + 2 H+ + H2O2 + NADH + PPi + propanoyl-CoA  (mitochondria)
   Genes: V3C99_000507 or V3C99_002456 or V3C99_004001 or V3C99_005832 or V3C99_007326 or V3C99_007607 or V3C99_008969 or V3C99_009075 or V3C99_009513 or V3C99_009514 or V3C99_009717 or V3C99_011642 or V3C99_012158 or V3C99_015552 or V3C99_016684 or V3C99_018939 or V3C99_019068

11. MAR06492, EC 3.2.1.31
   gamma-carboxyethyl-hydroxychroman + glucuronate + H+ => gamma-CEHC-glucuronide + H2O  (cytosol)
   Genes: V3C99_003803 or V3C99_008267

12. MAR06465, EC 1.14.13.30
   gamma-tocopherol + H+ + NADPH + O2 => H2O + NADP+ + 13-hydroxy-gamma-tocopherol  (endoplasmic reticulum)
   Note: reaction added by gap filling

13. MAR06467, EC 1.14.13.30
   H+ + 2 NADPH + 2 O2 + 13-hydroxy-gamma-tocopherol => 13-carboxy-gamma-tocopherol + 3 H2O + 2 NADP+  (endoplasmic reticulum)
   Note: reaction added by gap filling

14. MAR06476, EC 1.14.13.30
   alpha-tocopherol + H+ + NADPH + O2 => H2O + NADP+ + 13-hydroxy-alpha-tocopherol  (cytosol)
   Note: reaction added by gap filling

15. MAR06478, EC 1.14.13.30
   H+ + 2 NADPH + 2 O2 + 13-hydroxy-alpha-tocopherol => 13-carboxy-alpha-tocopherol + 3 H2O + 2 NADP+  (cytosol)
   Note: reaction added by gap filling